One subsystem of EMBL GEMs Thiomicrorhabdus arctica DSM 13458, a genome-scale metabolic model of Thiomicrorhabdus arctica DSM 13458: 72 reactions and 49 genes.
The model file names no subsystems; reactions are grouped by the subsystem or pathway that their identifiers have in BiGG, VMH, KEGG or MetaCyc, so a group may be only a fragment of its pathway.

1. Adenylate kinase, EC 2.7.4.3
   AMP + ATP <=> 2 ADP  (cytosol)
   Genes: WP_019557406.1

2. Adentylate kinase (GTP), EC 2.7.4.4
   AMP + GTP <=> ADP + GDP  (cytosol)
   Genes: WP_019557406.1

3. Adenylate cyclase, EC 4.6.1.1
   ATP => CAMP + Diphosphate  (cytosol)
   Genes: WP_019556003.1 or WP_019557756.1

4. 3',5'-cyclic-nucleotide phosphodiesterase, EC 3.1.4.53
   CAMP + H2O => AMP + H+  (cytosol)
   Genes: WP_019556544.1 or WP_019557327.1

5. Ap4A synthetase, EC 2.7.7
   2 ATP + H+ => P1,P4-Bis(5'-adenosyl) tetraphosphate + Diphosphate  (cytosol)
   Genes: WP_019556624.1

6. Ap4A hydrolase, EC 3.6.1.41
   P1,P4-Bis(5'-adenosyl) tetraphosphate + H2O => 2 ADP + 2 H+  (cytosol)
   Genes: WP_019556841.1

7. ATP amine hydrolysis (spontaneous), EC 3.5.4.18
   ATP + H+ + H2O => ITP + Ammonium  (cytosol)
   Genes: none (spontaneous)

8. Adentylate kinase (ITP)
   AMP + ITP <=> ADP + IDP  (cytosol)
   Genes: WP_019557406.1

9. Nucleoside-triphosphatase (ITP), EC 3.6.1.5
   H2O + ITP => H+ + IDP + Phosphate  (cytosol)
   Genes: WP_019555833.1

10. Nucleoside triphosphate pyrophosphorylase (itp), EC 3.6.1.8
   H2O + ITP => H+ + IMP + Diphosphate  (cytosol)
   Genes: WP_019557401.1

11. 5'-nucleotidase (IMP), EC 3.1.3.5
   H2O + IMP => Inosine + Phosphate  (cytosol)
   Genes: WP_026329591.1

12. Insosine kinase, EC 2.7.1.73
   ATP + Inosine => ADP + H+ + IMP  (cytosol)

13. Cytosine deaminase, EC 3.5.4.1
   Cytosine + H+ + H2O => Ammonium + Uracil  (cytosol)
   Genes: WP_019556799.1

14. Deoxyuridine phosphorylase, EC 2.4.2.4
   Deoxyuridine + Phosphate <=> 2-Deoxy-D-ribose 1-phosphate + Uracil  (cytosol)
   Genes: WP_019557074.1

15. Purine-nucleoside phosphorylase (Deoxyadenosine), EC 2.4.2.1
   Deoxyadenosine + Phosphate <=> 2-Deoxy-D-ribose 1-phosphate + Adenine  (cytosol)

16. Purine-nucleoside phosphorylase (Deoxyinosine), EC 2.4.2.4
   Deoxyinosine + Phosphate <=> 2-Deoxy-D-ribose 1-phosphate + Hypoxanthine  (cytosol)

17. Thymidine phosphorylase, EC 2.4.2.4
   Phosphate + Thymidine <=> 2-Deoxy-D-ribose 1-phosphate + Thymine  (cytosol)
   Genes: WP_019557074.1

18. Adenine phosphoribosyltransferase, EC 2.4.2.8
   Adenine + 5-Phospho-alpha-D-ribose 1-diphosphate => AMP + Diphosphate  (cytosol)
   Genes: WP_019557340.1

19. Uracil phosphoribosyltransferase, EC 2.4.2.9
   5-Phospho-alpha-D-ribose 1-diphosphate + Uracil => Diphosphate + UMP  (cytosol)
   Genes: WP_019557582.1

20. 5'-nucleotidase (UMP), EC 3.1.3.5
   H2O + UMP => Phosphate + Uridine  (cytosol)
   Genes: WP_019557187.1 or WP_026329591.1

21. UMP kinase, EC 2.7.4.4
   ATP + UMP <=> ADP + UDP  (cytosol)
   Genes: WP_019556192.1 or WP_019556282.1

22. Cytidylate kinase (CMP), EC 2.7.4.25
   ATP + CMP <=> ADP + CDP  (cytosol)
   Genes: WP_019556282.1

23. Nucleoside-diphosphate kinase (ATP:CDP), EC 2.7.4.6
   ATP + CDP <=> ADP + CTP  (cytosol)
   Genes: WP_019555823.1 or WP_019557406.1

24. Nucleoside-triphosphatase (CTP), EC 3.6.1.5
   CTP + H2O => CDP + H+ + Phosphate  (cytosol)
   Genes: WP_019555833.1

25. Ribonucleoside-diphosphate reductase (CDP), EC 1.17.4.1
   CDP + Reduced thioredoxin => DCDP + H2O + Oxidized thioredoxin  (cytosol)
   Genes: WP_019557389.1 or WP_019557741.1 or (WP_019557031.1 and WP_019557633.1) or (WP_019557031.1 and WP_019557389.1 and WP_019557633.1) or (WP_019557031.1 and WP_019557633.1 and WP_019557741.1)

26. Cytidylate kinase (dCMP), EC 2.7.4.25
   ATP + DCMP <=> ADP + DCDP  (cytosol)
   Genes: WP_019556282.1

27. Nucleoside-diphosphate kinase (ATP:dCDP), EC 2.7.4.6
   ATP + DCDP <=> ADP + DCTP  (cytosol)
   Genes: WP_019555823.1 or WP_019557406.1

28. DCTP deaminase, EC 3.5.4.13
   DCTP + H+ + H2O => DUTP + Ammonium  (cytosol)
   Genes: WP_019556131.1

29. DUTP diphosphatase, EC 3.6.1.23
   DUTP + H2O => DUMP + H+ + Diphosphate  (cytosol)
   Genes: WP_019557923.1

30. 5'-nucleotidase (dUMP), EC 3.1.3.89
   DUMP + H2O => Deoxyuridine + Phosphate  (cytosol)
   Genes: WP_019557187.1 or WP_026329591.1

31. Thymidylate synthase, EC 2.1.1.45
   DUMP + 5,10-Methylenetetrahydrofolate => 7,8-Dihydrofolate + DTMP  (cytosol)
   Genes: WP_019555774.1

32. DTMP kinase, EC 2.7.4.9
   ATP + DTMP <=> ADP + DTDP  (cytosol)
   Genes: WP_019556652.1

33. Nucleoside-diphosphate kinase (ATP:dTDP), EC 2.7.4.6
   ATP + DTDP <=> ADP + DTTP  (cytosol)
   Genes: WP_019555823.1 or WP_019557406.1

34. 5'-nucleotidase (dTMP), EC 3.1.3.89
   DTMP + H2O => Phosphate + Thymidine  (cytosol)
   Genes: WP_019557187.1 or WP_026329591.1

35. Uridylate kinase (dUMP), EC 2.7.4.9
   ATP + DUMP <=> ADP + DUDP  (cytosol)
   Genes: WP_019556192.1 or WP_019556652.1

36. Nucleoside-diphosphate kinase (ATP:dUDP), EC 2.7.4.6
   ATP + DUDP <=> ADP + DUTP  (cytosol)
   Genes: WP_019555823.1 or WP_019557406.1

37. Deoxyadenylate kinase, EC 2.7.4.3
   ATP + DAMP <=> ADP + DADP  (cytosol)
   Genes: WP_019557163.1 or WP_019557406.1

38. Nucleoside-diphosphate kinase (ATP:dADP), EC 2.7.4.6
   ATP + DADP <=> ADP + DATP  (cytosol)
   Genes: WP_019555823.1 or WP_019557406.1

39. DATP amine hydrolysis (spontaneous)
   DATP + H+ + H2O => DITP + Ammonium  (cytosol)
   Genes: none (spontaneous)

40. Nucleoside triphosphate pyrophosphorylase (ditp), EC 3.6.1.66
   DITP + H2O => DIMP + H+ + Diphosphate  (cytosol)
   Genes: WP_019557401.1

41. 5'-nucleotidase (dIMP)
   DIMP + H2O => Deoxyinosine + Phosphate  (cytosol)
   Genes: WP_026329591.1

42. Diguanylate cyclase
   2 GTP => 2 Diphosphate + Cyclic diguanosine monophosphate  (cytosol)
   Genes: WP_019555735.1 or WP_019555789.1 or WP_019555790.1 or WP_019556009.1 or WP_019556097.1 or WP_019556147.1 or WP_019556160.1 or WP_019556408.1 or WP_019556535.1 or WP_019556544.1 or WP_019556778.1 or WP_019556850.1 or WP_019557194.1 or WP_019557202.1 or WP_019557558.1 or WP_019557634.1 or WP_019557769.1 or WP_083917369.1

43. GTP amine hydrolysis (spontaneous)
   GTP + H+ + H2O => Ammonium + XTP  (cytosol)
   Genes: none (spontaneous)

44. Nucleoside triphosphate pyrophosphorylase (xtp), EC 3.6.1.66
   H2O + XTP => H+ + Diphosphate + Xanthosine 5'-phosphate  (cytosol)
   Genes: WP_019557401.1

45. 5'-nucleotidase (XMP), EC 3.1.3.5
   H2O + Xanthosine 5'-phosphate => Phosphate + Xanthosine  (cytosol)
   Genes: WP_019557187.1 or WP_026329591.1

46. Guanylate cyclase, EC 4.6.1.2
   GTP => 3',5'-Cyclic GMP + Diphosphate  (cytosol)
   Genes: WP_019557756.1

47. 3',5'-cyclic-nucleotide phosphodiesterase, EC 3.1.4.35
   3',5'-Cyclic GMP + H2O => GMP + H+  (cytosol)
   Genes: WP_019556544.1

48. Guanylate kinase (GMP:ATP), EC 2.7.4.8
   ATP + GMP <=> ADP + GDP  (cytosol)
   Genes: WP_019557503.1

49. 5'-nucleotidase (GMP), EC 3.1.3.5
   GMP + H2O => Guanosine + Phosphate  (cytosol)
   Genes: WP_019557187.1 or WP_026329591.1

50. Purine-nucleoside phosphorylase (Guanosine), EC 2.4.2.15
   Guanosine + Phosphate <=> Guanine + Alpha-D-Ribose 1-phosphate  (cytosol)

51. Guanine phosphoribosyltransferase, EC 2.4.2.8
   Guanine + 5-Phospho-alpha-D-ribose 1-diphosphate => GMP + Diphosphate  (cytosol)
   Genes: WP_019557340.1

52. Linear diguanylate phosphodiesterase
   H2O + 5-Phosphoguanylyl(3->5)guanosine => 2 GMP + H+  (cytosol)

53. Nucleoside-diphosphate kinase (ATP:GDP), EC 2.7.4.6
   ATP + GDP <=> ADP + GTP  (cytosol)
   Genes: WP_019555823.1 or WP_019557406.1

54. Nucleoside-diphosphate kinase (ATP:UDP), EC 2.7.4.6
   ATP + UDP <=> ADP + UTP  (cytosol)
   Genes: WP_019555823.1 or WP_019557406.1

55. Nicotinate-nucleotide adenylyltransferase, EC 2.7.7.18
   ATP + H+ + Nicotinate D-ribonucleotide <=> Deamino-NAD+ + Diphosphate  (cytosol)
   Genes: WP_019557657.1

56. 5'-nucleotidase (dCMP), EC 3.1.3.89
   DCMP + H2O => Deoxycytidine + Phosphate  (cytosol)
   Genes: WP_019557187.1 or WP_026329591.1

57. 5'-nucleotidase (CMP), EC 3.1.3.91
   CMP + H2O => Cytidine + Phosphate  (cytosol)
   Genes: WP_019557187.1 or WP_026329591.1

58. ATP:cytidine 5'-phosphotransferase, EC 2.7.1.48
   ATP + Cytidine => ADP + CMP + H+  (cytosol)

59. 5'-nucleotidase (dAMP), EC 3.1.3.89
   DAMP + H2O => Deoxyadenosine + Phosphate  (cytosol)
   Genes: WP_019557187.1 or WP_026329591.1

60. 5'-nucleotidase (AMP), EC 3.1.3.5
   AMP + H2O => Adenosine + Phosphate  (cytosol)
   Genes: WP_019557187.1 or WP_026329591.1

61. Adenosine kinase, EC 2.7.1.74
   Adenosine + ATP => ADP + AMP + H+  (cytosol)
   Genes: WP_019557406.1

62. Nucleoside-triphosphatase (GTP), EC 3.6.5.6
   GTP + H2O => GDP + H+ + Phosphate  (cytosol)
   Genes: WP_019555833.1

63. Nucleoside triphosphate pyrophosphorylase (gtp), EC 3.6.1.8
   GTP + H2O => GMP + H+ + Diphosphate  (cytosol)
   Genes: WP_019555797.1

64. Nucleoside triphosphate tripolyhydrolase
   GTP + H2O => Guanosine + Inorganic triphosphate  (cytosol)
   Genes: WP_019556429.1 or WP_019557609.1

65. Ribonucleoside-diphosphate reductase (ADP), EC 1.17.4.1
   ADP + Reduced thioredoxin => DADP + H2O + Oxidized thioredoxin  (cytosol)
   Genes: WP_019557389.1 or WP_019557741.1 or (WP_019557031.1 and WP_019557633.1) or (WP_019557031.1 and WP_019557389.1 and WP_019557633.1) or (WP_019557031.1 and WP_019557633.1 and WP_019557741.1)

66. Ribonucleoside-diphosphate reductase (GDP), EC 1.17.4.1
   GDP + Reduced thioredoxin => DGDP + H2O + Oxidized thioredoxin  (cytosol)
   Genes: WP_019557389.1 or WP_019557741.1 or (WP_019557031.1 and WP_019557633.1) or (WP_019557031.1 and WP_019557389.1 and WP_019557633.1) or (WP_019557031.1 and WP_019557633.1 and WP_019557741.1)

67. Deoxyguanylate kinase (dGMP:ATP), EC 2.7.4.8
   ATP + DGMP <=> ADP + DGDP  (cytosol)
   Genes: WP_019557503.1

68. Nucleoside-diphosphate kinase (ATP:dGDP), EC 2.7.4.6
   ATP + DGDP <=> ADP + DGTP  (cytosol)
   Genes: WP_019555823.1 or WP_019557406.1

69. Nucleoside triphosphate pyrophosphorylase (dgtp), EC 3.6.1.19
   DGTP + H2O => DGMP + H+ + Diphosphate  (cytosol)
   Genes: WP_019555797.1

70. 5'-nucleotidase (dGMP), EC 3.1.3.89
   DGMP + H2O => Deoxyguanosine + Phosphate  (cytosol)
   Genes: WP_019557187.1 or WP_026329591.1

71. Nucleoside triphosphate tripolyhydrolase, EC 3.1.5.1
   DGTP + H2O => Deoxyguanosine + Inorganic triphosphate  (cytosol)
   Genes: WP_019556429.1 or WP_019557609.1

72. Ribonucleoside-diphosphate reductase (UDP), EC 1.17.4.1
   Reduced thioredoxin + UDP => DUDP + H2O + Oxidized thioredoxin  (cytosol)
   Genes: WP_019557389.1 or WP_019557741.1 or (WP_019557031.1 and WP_019557633.1) or (WP_019557031.1 and WP_019557389.1 and WP_019557633.1) or (WP_019557031.1 and WP_019557633.1 and WP_019557741.1)

Genes: WP_019557406.1, WP_019556003.1, WP_019557756.1, WP_019557340.1, WP_019556841.1, WP_019556624.1, WP_019556799.1, WP_019556282.1, WP_019557163.1, WP_019556131.1, WP_019557503.1, WP_019555735.1, WP_019555789.1, WP_019555790.1, WP_019556009.1, WP_019556097.1, WP_019556147.1, WP_019556160.1, WP_019556408.1, WP_019556535.1, WP_019556544.1, WP_019556778.1, WP_019556850.1, WP_019557194.1, WP_019557202.1, WP_019557558.1, WP_019557634.1, WP_019557769.1, WP_083917369.1, WP_019556652.1, WP_019557074.1, WP_019557923.1, WP_019555823.1, WP_019557657.1, WP_019557187.1, WP_026329591.1, WP_019555833.1, WP_019555797.1, WP_019557401.1, WP_019556429.1, WP_019557609.1, WP_019557327.1, WP_019557389.1, WP_019557741.1, WP_019557031.1, WP_019557633.1, WP_019555774.1, WP_019556192.1, WP_019557582.1

Subsystem: Nucleotide Salvage Pathway